Organism: Ananas comosus
Source: MapMan bin assignment (PLAZA 5.0)

BASS family (6):
Aco007794, Aco019511, LOC109712663, LOC109722339, LOC109726154, LOC109726469

AEC family (20):
- Aco000734
- Aco002898
- Aco004588
- Aco005710
- Aco007145
- Aco011298
- Aco011923
- Aco012663
- Aco013144
- Aco017386
- Aco024262
- Aco024698
- Aco026216
- LOC109709518 (protein PIN-LIKES 6-like)
- LOC109710455 (protein PIN-LIKES 2-like)
- LOC109717375 (auxin efflux carrier component 3a-like)
- LOC109718422 (probable auxin efflux carrier component 9)
- LOC109718822 (probable auxin efflux carrier component 9)
- LOC109720213 (auxin efflux carrier component 2-like)
- LOC109727669 (protein PIN-LIKES 7-like)

MapMan bin: Solute transport > carrier-mediated transport > BART superfamily
Identifier: 24.2.5
Parent bin: Solute transport > carrier-mediated transport
Child terms with annotated genes: Solute transport > carrier-mediated transport > BART superfamily > BASS family (6); Solute transport > carrier-mediated transport > BART superfamily > AEC family (20)
